# Lysine degradation - Paraburkholderia kirstenboschensis
KEGG pathway pkf00310
Organism: Paraburkholderia kirstenboschensis (Prokaryotes > Bacteria > Betaproteobacteria > Paraburkholderia)
Derived from the reference map by orthology, which does not show that the pathway is active here.
Class: Metabolism > Amino acid metabolism

[Reactions]
* 5-Oxopentanoate <=> Glutarate. 5-Oxopentanoate + NAD+ + H2O <=> Glutarate + NADH + H+ (R02401, EC 1.2.1.20). Catalysed by succinate-semialdehyde dehydrogenase / glutarate-semialdehyde dehydrogenase: RW095_15460, RW095_15855, RW095_19690, RW095_00890, RW095_24605, RW095_28765, gabD (RW095_11205), RW095_12370.
* (S)-2-Hydroxyglutarate => 2-Oxoglutarate. (S)-2-Hydroxyglutarate + Quinone <=> 2-Oxoglutarate + Hydroquinone (R12217, EC 1.1.5.13). Catalysed by (S)-2-hydroxyglutarate dehydrogenase: lhgO (RW095_16035).
* Glutarate => Glutaryl-CoA. Glutarate + Succinyl-CoA <=> Glutaryl-CoA + Succinate (R13035, EC 2.8.3.-). Catalysed by glutaryl-CoA transferase: RW095_24215.
* Glutaryl-CoA => Crotonoyl-CoA. Glutaryl-CoA + Electron-transferring flavoprotein <=> Crotonoyl-CoA + Reduced electron-transferring flavoprotein + CO2 (R02488, EC 1.3.8.6). Catalysed by glutaryl-CoA dehydrogenase: RW095_37820.
* Crotonoyl-CoA => (S)-3-Hydroxybutanoyl-CoA. (S)-3-Hydroxybutanoyl-CoA <=> Crotonoyl-CoA + H2O (R03026, EC 4.2.1.17). Catalysed by enoyl-CoA hydratase: RW095_33075.
* Acetoacetyl-CoA => Acetyl-CoA. 2 Acetyl-CoA <=> CoA + Acetoacetyl-CoA (R00238, EC 2.3.1.9). Catalysed by acetyl-CoA C-acetyltransferase: RW095_08585, RW095_27420, bktB (RW095_27445), RW095_27755, RW095_29505, RW095_36165.
* L-Lysine <=> D-Lysine (R00460, EC 5.1.1.10). Catalysed by amino-acid racemase: RW095_25165.
* D-Lysine <=> 6-Amino-2-oxohexanoate (R13034). Catalysed by D-lysine oxidase: RW095_11300.
* Delta1-Piperideine-2-carboxylate => L-Pipecolate. L-Pipecolate + NADP+ <=> Delta1-Piperideine-2-carboxylate + NADPH + H+ (R02203, EC 1.5.1.1). Catalysed by 1-piperideine-2-carboxylate/1-pyrroline-2-carboxylate reductase [NAD(P)H]: RW095_09140.
* L-2-Aminoadipate 6-semialdehyde <=> L-2-Aminoadipate (R13037). Catalysed by L-aminoadipate-semialdehyde dehydrogenase: RW095_16610.
* (R)-2-Hydroxyglutarate <=> 2-Oxoglutarate (R13036, EC 1.1.-.-). Catalysed by (R)-2-hydroxyglutarate dehydrogenase: RW095_08400.
* [Dihydrolipoyllysine-residue succinyltransferase] S-glutaryldihydrolipoyllysine => Glutaryl-CoA. Glutaryl-CoA + Enzyme N6-(dihydrolipoyl)lysine <=> CoA + [Dihydrolipoyllysine-residue succinyltransferase] S-glutaryldihydrolipoyllysine (R02571, EC 2.3.1.61). Catalysed by 2-oxoglutarate dehydrogenase E2 component (dihydrolipoamide succinyltransferase): odhB (RW095_29590).
* Enzyme N6-(dihydrolipoyl)lysine => Enzyme N6-(lipoyl)lysine. Enzyme N6-(dihydrolipoyl)lysine + NAD+ <=> Enzyme N6-(lipoyl)lysine + NADH + H+ (R07618, EC 1.8.1.4). Catalysed by dihydrolipoyl dehydrogenase: lpdA (RW095_25210), lpdA (RW095_29585).
* (S)-5-Amino-3-oxohexanoic acid => Acetoacetate + L-3-Aminobutyryl-CoA. (S)-5-Amino-3-oxohexanoic acid + Acetyl-CoA <=> L-3-Aminobutyryl-CoA + Acetoacetate (R10564, EC 2.3.1.247). Catalysed by 3-keto-5-aminohexanoate cleavage enzyme: RW095_20550.
* Acetoacetate + Butanoyl-CoA => Acetoacetyl-CoA. Butanoyl-CoA + Acetoacetate <=> Butanoic acid + Acetoacetyl-CoA (R01365, EC 2.8.3.9). Catalysed by acetate CoA/acetoacetate CoA-transferase alpha subunit: RW095_02490; acetate CoA/acetoacetate CoA-transferase beta subunit: RW095_02495.
* D-Lysine <=> 6-Amino-2-oxohexanoate. D-Lysine + 2-Oxo acid <=> 6-Amino-2-oxohexanoate + D-Amino acid (R02851, EC 2.6.1.21). Catalysed by D-alanine transaminase: RW095_36345.
* Delta1-Piperideine-2-carboxylate => L-Pipecolate. L-Pipecolate + NAD+ <=> Delta1-Piperideine-2-carboxylate + NADH + H+ (R02201, EC 1.5.1.1). Catalysed by 1-piperideine-2-carboxylate/1-pyrroline-2-carboxylate reductase [NAD(P)H]: RW095_09140.
* 4-Trimethylammoniobutanal => 4-Trimethylammoniobutanoate. 4-Trimethylammoniobutanal + NAD+ + H2O <=> 4-Trimethylammoniobutanoate + NADH + H+ (R03283, EC 1.2.1.3). Catalysed by aldehyde dehydrogenase (NAD+): RW095_29285, RW095_17775, RW095_22020, RW095_01005, RW095_22635, RW095_28575, RW095_36505, RW095_39870, RW095_12055, RW095_12295.
